Organism: Mus musculus. Proteins placed by automatic annotation (unreviewed entries).

Member: tRNA(Phe) 7-[(3-amino-3-carboxypropyl)-4-demethylwyosine(37)-N(4)]-methyltransferase (EC 2.1.1.282). Genes: Tyw3 (B2RUA6)
  4-demethyl-7-[(3S)-3-amino-3-carboxypropyl]wyosine(37) in tRNA(Phe) + S-adenosyl-L-methionine = 7-[(3S)-3-amino-3-carboxypropyl]wyosine(37) in tRNA(Phe) + S-adenosyl-L-homocysteine + H(+) [RHEA:36635]
Other members. Genes: Lcmt2 (A2ARU0)

Pathway: wybutosine-tRNA(Phe) biosynthesis (trna modification) in Mus musculus.
